Photobacterium_phosphoreum_S17_bc13__testmultiplegenomes.RAST.fbamodel (TheMEMOLab/SalmonMicrobialGenomeAtlas_SMGA): Reactions with no subsystem (part 1 of 4)
Organism: Photobacterium phosphoreum
324 reactions and 263 genes.

1. succinate dehyrdogenase
   FADH2 + Ubiquinone-8 → FAD + H+ + Ubiquinol-8  (cytosol_0)
   Genes: Photobacterium_phosphoreum_S17_bc13__testmultiplegenomes.RAST.CDS.2919 or Photobacterium_phosphoreum_S17_bc13__testmultiplegenomes.RAST.CDS.2920

2. lactate oxidation, EC 1.1.2.3
   L-Lactate + Ubiquinone-8 → Pyruvate + Ubiquinol-8  (cytosol_0)
   Genes: Photobacterium_phosphoreum_S17_bc13__testmultiplegenomes.RAST.CDS.547

3. UTP pyruvate 2 O phosphotransferase, EC 2.7.1.40
   Pyruvate + UTP → UDP + Phosphoenolpyruvate + H+  (cytosol_0)
   Genes: Photobacterium_phosphoreum_S17_bc13__testmultiplegenomes.RAST.CDS.24 or Photobacterium_phosphoreum_S17_bc13__testmultiplegenomes.RAST.CDS.2386

4. CTP pyruvate 2 O phosphotransferase, EC 2.7.1.40
   Pyruvate + CTP → Phosphoenolpyruvate + H+ + CDP  (cytosol_0)
   Genes: Photobacterium_phosphoreum_S17_bc13__testmultiplegenomes.RAST.CDS.24 or Photobacterium_phosphoreum_S17_bc13__testmultiplegenomes.RAST.CDS.2386

5. ribonucleoside-diphosphate reductase (CDP) (glutaredoxin)
   CDP + glutaredoxin (reduced) ⇌ H2O + dCDP + glutaredoxin (oxidized)  (cytosol_0)
   Genes: Photobacterium_phosphoreum_S17_bc13__testmultiplegenomes.RAST.CDS.34

6. ribonucleoside-diphosphate reductase (ADP) (glutaredoxin)
   ADP + glutaredoxin (reduced) ⇌ H2O + dADP + glutaredoxin (oxidized)  (cytosol_0)
   Genes: Photobacterium_phosphoreum_S17_bc13__testmultiplegenomes.RAST.CDS.34

7. guanylate kinase (GMP:dATP)
   H+ + dATP + GMP ⇌ GDP + dADP  (cytosol_0)
   Genes: Photobacterium_phosphoreum_S17_bc13__testmultiplegenomes.RAST.CDS.1887

8. ribonucleoside-diphosphate reductase (UDP) (glutaredoxin)
   UDP + glutaredoxin (reduced) ⇌ H2O + dUDP + glutaredoxin (oxidized)  (cytosol_0)
   Genes: Photobacterium_phosphoreum_S17_bc13__testmultiplegenomes.RAST.CDS.34

9. phosphoadenylyl-sulfate reductase (glutaredoxin), EC 1.8.4.8
   3-phosphoadenylylsulfate + glutaredoxin (reduced) ⇌ Adenosine 3-5-bisphosphate + H+ + Sulfite + glutaredoxin (oxidized)  (cytosol_0)
   Genes: Photobacterium_phosphoreum_S17_bc13__testmultiplegenomes.RAST.CDS.34

10. Adenosine 3 5 bisphosphate 3 phosphohydrolase, EC 3.1.3.7
   H2O + Adenosine 3-5-bisphosphate → Phosphate + AMP  (cytosol_0)
   Genes: Photobacterium_phosphoreum_S17_bc13__testmultiplegenomes.RAST.CDS.2161 or Photobacterium_phosphoreum_S17_bc13__testmultiplegenomes.RAST.CDS.2335

11. D glucose 6 phosphate aldose ketose isomerase, EC 5.3.1.9
   D-glucose-6-phosphate ⇌ D-fructose-6-phosphate  (cytosol_0)
   Genes: Photobacterium_phosphoreum_S17_bc13__testmultiplegenomes.RAST.CDS.2265

12. D mannose 6 phosphate aldose ketose isomerase, EC 5.3.1.8
   D-mannose-6-phosphate ⇌ D-fructose-6-phosphate  (cytosol_0)
   Genes: Photobacterium_phosphoreum_S17_bc13__testmultiplegenomes.RAST.CDS.1308

13. 3-Hydroxy-2-methylpropanoate:NAD+ oxidoreductase, EC 1.1.1.31
   NAD + 3-Hydroxyisobutyrate ⇌ NADH + H+ + 3-Oxo-2-methylpropanoate  (cytosol_0)
   Genes: Photobacterium_phosphoreum_S17_bc13__testmultiplegenomes.RAST.CDS.2814 or Photobacterium_phosphoreum_S17_bc13__testmultiplegenomes.RAST.CDS.2002

14. Dihydrolipoamide:NAD+ oxidoreductase, EC 1.8.1.4
   NAD + Dihydrolipoamide ⇌ NADH + H+ + Lipoamide  (cytosol_0)
   Genes: Photobacterium_phosphoreum_S17_bc13__testmultiplegenomes.RAST.CDS.1637

15. Ferredoxin:NADP+ oxidoreductase, EC 1.18.1.2
   NADP + H+ + Reducedferredoxin → NADPH + Oxidizedferredoxin  (cytosol_0)
   Genes: Photobacterium_phosphoreum_S17_bc13__testmultiplegenomes.RAST.CDS.1840

16. hydrogen ferredoxin oxidoreductase, EC 1.12.7.2, 1.12.99.-
   2 H+ + 2 Reducedferredoxin ⇌ 2 Oxidizedferredoxin + H2  (cytosol_0)
   Genes: Photobacterium_phosphoreum_S17_bc13__testmultiplegenomes.RAST.CDS.2071 or (Photobacterium_phosphoreum_S17_bc13__testmultiplegenomes.RAST.CDS.1738 or Photobacterium_phosphoreum_S17_bc13__testmultiplegenomes.RAST.CDS.1739) or Photobacterium_phosphoreum_S17_bc13__testmultiplegenomes.RAST.CDS.2527 or Photobacterium_phosphoreum_S17_bc13__testmultiplegenomes.RAST.CDS.2526 or Photobacterium_phosphoreum_S17_bc13__testmultiplegenomes.RAST.CDS.806

17. palmitoyl-lipoteichoic acid synthesis (n=24), linked, glucose substituted, EC 2.4.1.52
   24 UDP-glucose + Palmitoyllipoteichoic acid (n=24), linked, unsubstituted ⇌ 24 UDP + Palmitoyllipoteichoic acid (n=24), linked, glucose substituted  (cytosol_0)
   Genes: Photobacterium_phosphoreum_S17_bc13__testmultiplegenomes.RAST.CDS.1859 or Photobacterium_phosphoreum_S17_bc13__testmultiplegenomes.RAST.CDS.1860

18. FACOAL160(ISO), EC 6.2.1.3
   ATP + CoA + fa6 → PPi + AMP + fa6coa  (cytosol_0)
   Genes: Photobacterium_phosphoreum_S17_bc13__testmultiplegenomes.RAST.CDS.2381 or Photobacterium_phosphoreum_S17_bc13__testmultiplegenomes.RAST.CDS.3107 or Photobacterium_phosphoreum_S17_bc13__testmultiplegenomes.RAST.CDS.2946

19. isohexadecanoyl-glycerol-3-phosphate O-acyltransferase, EC 2.3.1.15
   Glycerol-3-phosphate + fa6coa → CoA + 1-isohexadecanoyl-sn-glycerol 3-phosphate  (cytosol_0)
   Genes: Photobacterium_phosphoreum_S17_bc13__testmultiplegenomes.RAST.CDS.1919 or Photobacterium_phosphoreum_S17_bc13__testmultiplegenomes.RAST.CDS.1918

20. Acyl carrier protein acetyltransferase
   CoA + Myristoyl-ACP ⇌ Myristoyl-CoA + ACP  (cytosol_0)
   Genes: Photobacterium_phosphoreum_S17_bc13__testmultiplegenomes.RAST.CDS.1045

21. myristoyl CoA hydrolase, EC 3.1.2.2
   H2O + Myristoyl-CoA → CoA + H+ + Myristic acid  (cytosol_0)
   Genes: Photobacterium_phosphoreum_S17_bc13__testmultiplegenomes.RAST.CDS.2828

22. Lysophospholipase L2 (2-acylglycerophosphoethanolamine, n-C14:0), EC 3.1.1.5
   H2O + 2-Acyl-sn-glycero-3-phosphoethanolamine tetradecanoyl ⇌ H+ + Glycerophosphoethanolamine + Myristic acid  (cytosol_0)
   Genes: Photobacterium_phosphoreum_S17_bc13__testmultiplegenomes.RAST.CDS.4296 or Photobacterium_phosphoreum_S17_bc13__testmultiplegenomes.RAST.CDS.1945 or Photobacterium_phosphoreum_S17_bc13__testmultiplegenomes.RAST.CDS.4295

23. Lysophospholipase L1 (2-acylglycerophosphoethanolamine, n-C16:1) (periplasm), EC 3.1.1.5
   H2O + 1-Acyl-sn-glycero-3-phosphoethanolamine hexadec-9-enoyl ⇌ H+ + Glycerophosphoethanolamine + hexadecenoate  (cytosol_0)
   Genes: Photobacterium_phosphoreum_S17_bc13__testmultiplegenomes.RAST.CDS.4296 or Photobacterium_phosphoreum_S17_bc13__testmultiplegenomes.RAST.CDS.4295 or Photobacterium_phosphoreum_S17_bc13__testmultiplegenomes.RAST.CDS.1945

24. Lysophospholipase L2 (2-acylglycerophosphoethanolamine, n-C12:0), EC 3.1.1.5
   H2O + 2-Acyl-sn-glycero-3-phosphoethanolamine dodecanoyl ⇌ H+ + Glycerophosphoethanolamine + ddca  (cytosol_0)
   Genes: Photobacterium_phosphoreum_S17_bc13__testmultiplegenomes.RAST.CDS.4296 or Photobacterium_phosphoreum_S17_bc13__testmultiplegenomes.RAST.CDS.4295 or Photobacterium_phosphoreum_S17_bc13__testmultiplegenomes.RAST.CDS.1945

25. Lysophospholipase L2 (2-acylglycerophosphoethanolamine, n-C16:0), EC 3.1.1.5
   H2O + 2-Acyl-sn-glycero-3-phosphoethanolamine (n-C16:0) ⇌ H+ + Palmitate + Glycerophosphoethanolamine  (cytosol_0)
   Genes: Photobacterium_phosphoreum_S17_bc13__testmultiplegenomes.RAST.CDS.4296 or Photobacterium_phosphoreum_S17_bc13__testmultiplegenomes.RAST.CDS.1945 or Photobacterium_phosphoreum_S17_bc13__testmultiplegenomes.RAST.CDS.4295

26. Lysophospholipase L1 (2-acylglycerophosphotidate, n-C16:0) (periplasm), EC 3.1.1.5
   H2O + 1-hexadecanoyl-sn-glycerol 3-phosphate ⇌ 2 H+ + Glycerol-3-phosphate + Palmitate  (cytosol_0)
   Genes: Photobacterium_phosphoreum_S17_bc13__testmultiplegenomes.RAST.CDS.4295 or Photobacterium_phosphoreum_S17_bc13__testmultiplegenomes.RAST.CDS.1945 or Photobacterium_phosphoreum_S17_bc13__testmultiplegenomes.RAST.CDS.4296

27. glycerol-3-phosphate dehydrogenase (menaquinone-8), EC 1.1.99.5
   Glycerol-3-phosphate + Menaquinone 8 → Glycerone-phosphate + Menaquinol 8  (cytosol_0)
   Genes: Photobacterium_phosphoreum_S17_bc13__testmultiplegenomes.RAST.CDS.1923 or (Photobacterium_phosphoreum_S17_bc13__testmultiplegenomes.RAST.CDS.941 and Photobacterium_phosphoreum_S17_bc13__testmultiplegenomes.RAST.CDS.940)

28. Glycerone phosphate phosphohydrolase (alkaline optimum), EC 3.1.3.1, 3.1.3.2
   H2O + Glycerone-phosphate → Phosphate + Glycerone  (cytosol_0)
   Genes: Photobacterium_phosphoreum_S17_bc13__testmultiplegenomes.RAST.CDS.186

29. fumarate reductase, EC 1.3.99.1
   Fumarate + Menaquinol 8 ⇌ Succinate + Menaquinone 8  (cytosol_0)
   Genes: Photobacterium_phosphoreum_S17_bc13__testmultiplegenomes.RAST.CDS.2231 and Photobacterium_phosphoreum_S17_bc13__testmultiplegenomes.RAST.CDS.2920 and Photobacterium_phosphoreum_S17_bc13__testmultiplegenomes.RAST.CDS.2919 and Photobacterium_phosphoreum_S17_bc13__testmultiplegenomes.RAST.CDS.2232

30. fumarate reductase, EC 1.3.99.1
   Fumarate + 2-Demethylmenaquinol 8 ⇌ Succinate + 2-Demethylmenaquinone 8  (cytosol_0)
   Genes: Photobacterium_phosphoreum_S17_bc13__testmultiplegenomes.RAST.CDS.2232 and Photobacterium_phosphoreum_S17_bc13__testmultiplegenomes.RAST.CDS.2231 and Photobacterium_phosphoreum_S17_bc13__testmultiplegenomes.RAST.CDS.2920 and Photobacterium_phosphoreum_S17_bc13__testmultiplegenomes.RAST.CDS.2919

31. protoporphyrinogen oxidase (anaerobic), EC 1.3.3.4
   3 Fumarate + ProtoporphyrinogenIX ⇌ 3 Succinate + Protoporphyrin  (cytosol_0)
   Genes: Photobacterium_phosphoreum_S17_bc13__testmultiplegenomes.RAST.CDS.1999

32. O-Succinyl-L-homoserine succinate-lyase (adding cysteine), EC 2.5.1.48
   Succinate + H+ + Cystathionine ⇌ L-Cysteine + O-Succinyl-L-homoserine  (cytosol_0)
   Genes: Photobacterium_phosphoreum_S17_bc13__testmultiplegenomes.RAST.CDS.1823

33. Gly-Cys aminopeptidase, EC 3.4.11.2
   H2O + Gly-Cys ⇌ Glycine + L-Cysteine  (cytosol_0)
   Genes: Photobacterium_phosphoreum_S17_bc13__testmultiplegenomes.RAST.CDS.1453 or Photobacterium_phosphoreum_S17_bc13__testmultiplegenomes.RAST.CDS.515 or (Photobacterium_phosphoreum_S17_bc13__testmultiplegenomes.RAST.CDS.2432 or Photobacterium_phosphoreum_S17_bc13__testmultiplegenomes.RAST.CDS.3273) or (Photobacterium_phosphoreum_S17_bc13__testmultiplegenomes.RAST.CDS.2663 or Photobacterium_phosphoreum_S17_bc13__testmultiplegenomes.RAST.CDS.2664)

34. aminopeptidase, EC 3.4.13.18
   H2O + gly-asp-L ⇌ Glycine + L-Aspartate  (cytosol_0)
   Genes: Photobacterium_phosphoreum_S17_bc13__testmultiplegenomes.RAST.CDS.1453 or Photobacterium_phosphoreum_S17_bc13__testmultiplegenomes.RAST.CDS.515 or (Photobacterium_phosphoreum_S17_bc13__testmultiplegenomes.RAST.CDS.2432 or Photobacterium_phosphoreum_S17_bc13__testmultiplegenomes.RAST.CDS.3273) or (Photobacterium_phosphoreum_S17_bc13__testmultiplegenomes.RAST.CDS.2663 or Photobacterium_phosphoreum_S17_bc13__testmultiplegenomes.RAST.CDS.2664)

35. Gly-Phe aminopeptidase, EC 3.4.11.2
   H2O + Gly-Phe ⇌ Glycine + L-Phenylalanine  (cytosol_0)
   Genes: Photobacterium_phosphoreum_S17_bc13__testmultiplegenomes.RAST.CDS.1453 or Photobacterium_phosphoreum_S17_bc13__testmultiplegenomes.RAST.CDS.515 or (Photobacterium_phosphoreum_S17_bc13__testmultiplegenomes.RAST.CDS.2432 or Photobacterium_phosphoreum_S17_bc13__testmultiplegenomes.RAST.CDS.3273) or (Photobacterium_phosphoreum_S17_bc13__testmultiplegenomes.RAST.CDS.2664 or Photobacterium_phosphoreum_S17_bc13__testmultiplegenomes.RAST.CDS.2663)

36. aminopeptidase, EC 3.4.13.18
   H2O + L-alanylglycine ⇌ Glycine + L-Alanine  (cytosol_0)
   Genes: Photobacterium_phosphoreum_S17_bc13__testmultiplegenomes.RAST.CDS.1453 or Photobacterium_phosphoreum_S17_bc13__testmultiplegenomes.RAST.CDS.515 or (Photobacterium_phosphoreum_S17_bc13__testmultiplegenomes.RAST.CDS.3273 or Photobacterium_phosphoreum_S17_bc13__testmultiplegenomes.RAST.CDS.2432) or (Photobacterium_phosphoreum_S17_bc13__testmultiplegenomes.RAST.CDS.2664 or Photobacterium_phosphoreum_S17_bc13__testmultiplegenomes.RAST.CDS.2663)

37. Gly-Try aminopeptidase, EC 3.4.11.2
   H2O + Gly-Tyr ⇌ Glycine + L-Tyrosine  (cytosol_0)
   Genes: Photobacterium_phosphoreum_S17_bc13__testmultiplegenomes.RAST.CDS.1453 or Photobacterium_phosphoreum_S17_bc13__testmultiplegenomes.RAST.CDS.515 or (Photobacterium_phosphoreum_S17_bc13__testmultiplegenomes.RAST.CDS.3273 or Photobacterium_phosphoreum_S17_bc13__testmultiplegenomes.RAST.CDS.2432) or (Photobacterium_phosphoreum_S17_bc13__testmultiplegenomes.RAST.CDS.2663 or Photobacterium_phosphoreum_S17_bc13__testmultiplegenomes.RAST.CDS.2664)

38. aminopeptidase, EC 3.4.13.18
   H2O + Gly-Gln ⇌ Glycine + L-Glutamine  (cytosol_0)
   Genes: Photobacterium_phosphoreum_S17_bc13__testmultiplegenomes.RAST.CDS.1453 or Photobacterium_phosphoreum_S17_bc13__testmultiplegenomes.RAST.CDS.515 or (Photobacterium_phosphoreum_S17_bc13__testmultiplegenomes.RAST.CDS.2432 or Photobacterium_phosphoreum_S17_bc13__testmultiplegenomes.RAST.CDS.3273) or (Photobacterium_phosphoreum_S17_bc13__testmultiplegenomes.RAST.CDS.2664 or Photobacterium_phosphoreum_S17_bc13__testmultiplegenomes.RAST.CDS.2663)

39. methionyl aminopeptidase
   H2O + gly-glu-L ⇌ L-Glutamate + Glycine  (cytosol_0)
   Genes: Photobacterium_phosphoreum_S17_bc13__testmultiplegenomes.RAST.CDS.1453 or Photobacterium_phosphoreum_S17_bc13__testmultiplegenomes.RAST.CDS.515 or (Photobacterium_phosphoreum_S17_bc13__testmultiplegenomes.RAST.CDS.3273 or Photobacterium_phosphoreum_S17_bc13__testmultiplegenomes.RAST.CDS.2432) or (Photobacterium_phosphoreum_S17_bc13__testmultiplegenomes.RAST.CDS.2663 or Photobacterium_phosphoreum_S17_bc13__testmultiplegenomes.RAST.CDS.2664)

40. 10-Formyltetrahydrofolate:L-glutamate ligase (ADP-forming), EC 6.3.2.12, 6.3.2.17
   ATP + L-Glutamate + 10-Formyltetrahydrofolate → ADP + Phosphate + H+ + 10-Formyl-THF-L-glutamate  (cytosol_0)
   Genes: Photobacterium_phosphoreum_S17_bc13__testmultiplegenomes.RAST.CDS.1228 and Photobacterium_phosphoreum_S17_bc13__testmultiplegenomes.RAST.CDS.1228

41. methionyl aminopeptidase
   H2O + ala-L-glu-L ⇌ L-Glutamate + L-Alanine  (cytosol_0)
   Genes: Photobacterium_phosphoreum_S17_bc13__testmultiplegenomes.RAST.CDS.1453 or Photobacterium_phosphoreum_S17_bc13__testmultiplegenomes.RAST.CDS.515 or (Photobacterium_phosphoreum_S17_bc13__testmultiplegenomes.RAST.CDS.3273 or Photobacterium_phosphoreum_S17_bc13__testmultiplegenomes.RAST.CDS.2432) or (Photobacterium_phosphoreum_S17_bc13__testmultiplegenomes.RAST.CDS.2663 or Photobacterium_phosphoreum_S17_bc13__testmultiplegenomes.RAST.CDS.2664)

42. gamma glutamyltranspeptidase family protein, EC 2.3.2.2
   L-Glutamate + H+ + L-3-Cyanoalanine → H2O + CO2 + gamma-Glutamyl-3-aminopropiononitrile  (cytosol_0)
   Genes: Photobacterium_phosphoreum_S17_bc13__testmultiplegenomes.RAST.CDS.2120

43. GramNegativeBiomass auto biomass
   0.0472019 L-Tryptophan + 0.00280616 TPP + 0.00280616 Ca2+ + 0.352233 L-Valine + 0.179456 L-Serine + 0.00280616 CoA + 0.0250106 core oligosaccharide lipid A + 0.0311453 Stearoylcardiolipin (B. subtilis) + 0.219088 L-Glutamine + 0.127801 L-Methionine + 0.0792636 L-Histidine + 0.154519 L-Phenylalanine + 0.00280616 NADP + 0.00280616 fe3 + 0.00280616 Menaquinone 8 + 0.246697 L-Arginine + 0.00280616 Zn2+ + 0.00280616 2-Demethylmenaquinone 8 + 40.1102 ATP + 0.0250106 Peptidoglycan polymer (n subunits) + 0.200831 L-Asparagine + 0.00280616 Mn2+ + 0.200831 L-Aspartate + 0.0761465 L-Cysteine + 0.00280616 Spermidine + 0.00280616 Heme + 0.0250106 Bactoprenyl diphosphate + 0.00280616 S-Adenosyl-L-methionine + 0.00280616 K+ + 0.211073 L-Threonine + 0.0841036 CTP + 0.0311453 phosphatidylethanolamine dioctadecanoyl + 0.00280616 Pyridoxal phosphate + 0.00280616 Cl- + 0.0193871 dATP + 0.0908319 UTP + 0.0126577 dCTP + 0.00280616 Ubiquinone-8 + 0.00280616 Tetrahydrofolate + 0.285438 L-Lysine + 35.5403 H2O + Protein biosynthesis + 0.00280616 ACP + 0.50987 Glycine + 0.00280616 Riboflavin + 0.00280616 NAD + 0.120677 L-Tyrosine + DNA replication + 0.219088 L-Glutamate + 0.00280616 Mg + 0.00280616 Sulfate + 0.00280616 Calomide + 0.0126577 dGTP + 0.0193871 TTP + 0.00280616 Putrescine + 0.00280616 FAD + 0.00280616 GSH + 0.00280616 Cu2+ + 0.00280616 BIOT + 0.00280616 5-Methyltetrahydrofolate + RNA transcription + 0.00280616 Fe2+ + 0.00280616 Siroheme + 0.241799 L-Isoleucine + 0.375389 L-Leucine + 0.135407 GTP + 0.00280616 FMN + 0.184355 L-Proline + 0.00280616 Co2+ + 0.427934 L-Alanine + 0.00280616 10-Formyltetrahydrofolate + 0.0311453 Phosphatidylglycerol dioctadecanoyl + 0.00280616 UDP-N-acetylglucosamine → 0.00280616 apo-ACP + 40 H+ + 0.484608 PPi + 0.00280616 Cobinamide + 0.00280616 Dimethylbenzimidazole + Biomass + 40 ADP + 39.9972 Phosphate + 0.0250106 Peptidoglycan polymer (n-1 subunits)  (cytosol_0)

44. Peptidoglycan subunit synthesis
   Undecaprenyl-diphospho-N-acetylmuramoyl--N-acetylglucosamine-L-ala-D-glu-meso-2-6-diaminopimeloyl-D-ala-D-ala + Peptidoglycan polymer (n-1 subunits) ⇌ Bactoprenyl diphosphate + Peptidoglycan polymer (n subunits)  (cytosol_0)
   Genes: Photobacterium_phosphoreum_S17_bc13__testmultiplegenomes.RAST.CDS.3090 or Photobacterium_phosphoreum_S17_bc13__testmultiplegenomes.RAST.CDS.1615 or Photobacterium_phosphoreum_S17_bc13__testmultiplegenomes.RAST.CDS.4487 or Photobacterium_phosphoreum_S17_bc13__testmultiplegenomes.RAST.CDS.1813

45. methionyl aminopeptidase
   H2O + ala-L-Thr-L ⇌ L-Alanine + L-Threonine  (cytosol_0)
   Genes: Photobacterium_phosphoreum_S17_bc13__testmultiplegenomes.RAST.CDS.1453 or Photobacterium_phosphoreum_S17_bc13__testmultiplegenomes.RAST.CDS.515 or (Photobacterium_phosphoreum_S17_bc13__testmultiplegenomes.RAST.CDS.2432 or Photobacterium_phosphoreum_S17_bc13__testmultiplegenomes.RAST.CDS.3273) or (Photobacterium_phosphoreum_S17_bc13__testmultiplegenomes.RAST.CDS.2663 or Photobacterium_phosphoreum_S17_bc13__testmultiplegenomes.RAST.CDS.2664)

46. aminopeptidase, EC 3.4.13.18
   H2O + Ala-Gln ⇌ L-Alanine + L-Glutamine  (cytosol_0)
   Genes: Photobacterium_phosphoreum_S17_bc13__testmultiplegenomes.RAST.CDS.1453 or Photobacterium_phosphoreum_S17_bc13__testmultiplegenomes.RAST.CDS.515 or (Photobacterium_phosphoreum_S17_bc13__testmultiplegenomes.RAST.CDS.3273 or Photobacterium_phosphoreum_S17_bc13__testmultiplegenomes.RAST.CDS.2432) or (Photobacterium_phosphoreum_S17_bc13__testmultiplegenomes.RAST.CDS.2663 or Photobacterium_phosphoreum_S17_bc13__testmultiplegenomes.RAST.CDS.2664)

47. aminopeptidase, EC 3.4.13.18
   H2O + ala-L-asp-L ⇌ L-Alanine + L-Aspartate  (cytosol_0)
   Genes: Photobacterium_phosphoreum_S17_bc13__testmultiplegenomes.RAST.CDS.1453 or Photobacterium_phosphoreum_S17_bc13__testmultiplegenomes.RAST.CDS.515 or (Photobacterium_phosphoreum_S17_bc13__testmultiplegenomes.RAST.CDS.3273 or Photobacterium_phosphoreum_S17_bc13__testmultiplegenomes.RAST.CDS.2432) or (Photobacterium_phosphoreum_S17_bc13__testmultiplegenomes.RAST.CDS.2664 or Photobacterium_phosphoreum_S17_bc13__testmultiplegenomes.RAST.CDS.2663)

48. aminopeptidase, EC 3.4.13.18
   H2O + Ala-His ⇌ L-Alanine + L-Histidine  (cytosol_0)
   Genes: Photobacterium_phosphoreum_S17_bc13__testmultiplegenomes.RAST.CDS.1453 or Photobacterium_phosphoreum_S17_bc13__testmultiplegenomes.RAST.CDS.515 or (Photobacterium_phosphoreum_S17_bc13__testmultiplegenomes.RAST.CDS.2432 or Photobacterium_phosphoreum_S17_bc13__testmultiplegenomes.RAST.CDS.3273) or (Photobacterium_phosphoreum_S17_bc13__testmultiplegenomes.RAST.CDS.2664 or Photobacterium_phosphoreum_S17_bc13__testmultiplegenomes.RAST.CDS.2663)

49. methionyl aminopeptidase
   H2O + H+ + met-L-ala-L ⇌ L-Alanine + L-Methionine  (cytosol_0)
   Genes: Photobacterium_phosphoreum_S17_bc13__testmultiplegenomes.RAST.CDS.1453 or Photobacterium_phosphoreum_S17_bc13__testmultiplegenomes.RAST.CDS.515 or (Photobacterium_phosphoreum_S17_bc13__testmultiplegenomes.RAST.CDS.3273 or Photobacterium_phosphoreum_S17_bc13__testmultiplegenomes.RAST.CDS.2432) or (Photobacterium_phosphoreum_S17_bc13__testmultiplegenomes.RAST.CDS.2664 or Photobacterium_phosphoreum_S17_bc13__testmultiplegenomes.RAST.CDS.2663)

50. L-methionine-S-oxide reductase, EC 1.8.4.5
   trdrd + L-Methionine Sulfoxide ⇌ H2O + L-Methionine + trdox  (cytosol_0)
   Genes: Photobacterium_phosphoreum_S17_bc13__testmultiplegenomes.RAST.CDS.1004 or Photobacterium_phosphoreum_S17_bc13__testmultiplegenomes.RAST.CDS.3246

51. L methionine thioredoxin disulfide S oxidoreductase L methionine R S oxide forming, EC 1.8.4.14
   H2O + L-Methionine + trdox ⇌ trdrd + L-Methionine (R)-S-oxide  (cytosol_0)
   Genes: Photobacterium_phosphoreum_S17_bc13__testmultiplegenomes.RAST.CDS.520

52. O3 acetyl L serine thiosulfate 2 amino 2 carboxyethyltransferase reducing L cysteine forming, EC 2.5.1.47, 2.5.1.49
   H2S2O3 + O-Acetyl-L-serine + trdrd → Acetate + H+ + Sulfite + L-Cysteine + trdox  (cytosol_0)
   Genes: Photobacterium_phosphoreum_S17_bc13__testmultiplegenomes.RAST.CDS.2755

53. peptide-methionine:thioredoxin-disulfide S-oxidoreductase, EC 1.8.4.12
   H2O + trdox + Peptide-L-methionine ⇌ trdrd + Peptide-L-methionine (R)-S-oxide  (cytosol_0)
   Genes: Photobacterium_phosphoreum_S17_bc13__testmultiplegenomes.RAST.CDS.1173

54. AMP sulfite thioredoxin disulfide oxidoreductaseadenosine 5 phosphosulfate forming, EC 1.8.4.10
   APS + trdrd → AMP + H+ + Sulfite + trdox  (cytosol_0)
   Genes: Photobacterium_phosphoreum_S17_bc13__testmultiplegenomes.RAST.CDS.2322

55. hydrogen peroxide reductase (thioredoxin), EC 1.11.1.-
   H2O2 + trdrd → 2 H2O + trdox  (cytosol_0)
   Genes: Photobacterium_phosphoreum_S17_bc13__testmultiplegenomes.RAST.CDS.1398

56. aminopeptidase, EC 3.4.13.18
   H2O + Gly-Met ⇌ Glycine + L-Methionine  (cytosol_0)
   Genes: Photobacterium_phosphoreum_S17_bc13__testmultiplegenomes.RAST.CDS.1453 or Photobacterium_phosphoreum_S17_bc13__testmultiplegenomes.RAST.CDS.515 or (Photobacterium_phosphoreum_S17_bc13__testmultiplegenomes.RAST.CDS.3273 or Photobacterium_phosphoreum_S17_bc13__testmultiplegenomes.RAST.CDS.2432) or (Photobacterium_phosphoreum_S17_bc13__testmultiplegenomes.RAST.CDS.2663 or Photobacterium_phosphoreum_S17_bc13__testmultiplegenomes.RAST.CDS.2664)

57. Gly-Leu aminopeptidase, EC 3.4.11.2
   H2O + Gly-Leu ⇌ Glycine + L-Leucine  (cytosol_0)
   Genes: Photobacterium_phosphoreum_S17_bc13__testmultiplegenomes.RAST.CDS.1453 or Photobacterium_phosphoreum_S17_bc13__testmultiplegenomes.RAST.CDS.515 or (Photobacterium_phosphoreum_S17_bc13__testmultiplegenomes.RAST.CDS.3273 or Photobacterium_phosphoreum_S17_bc13__testmultiplegenomes.RAST.CDS.2432) or (Photobacterium_phosphoreum_S17_bc13__testmultiplegenomes.RAST.CDS.2663 or Photobacterium_phosphoreum_S17_bc13__testmultiplegenomes.RAST.CDS.2664)

58. methionyl aminopeptidase
   H2O + gly-asn-L ⇌ Glycine + L-Asparagine  (cytosol_0)
   Genes: Photobacterium_phosphoreum_S17_bc13__testmultiplegenomes.RAST.CDS.1453 or Photobacterium_phosphoreum_S17_bc13__testmultiplegenomes.RAST.CDS.515 or (Photobacterium_phosphoreum_S17_bc13__testmultiplegenomes.RAST.CDS.3273 or Photobacterium_phosphoreum_S17_bc13__testmultiplegenomes.RAST.CDS.2432) or (Photobacterium_phosphoreum_S17_bc13__testmultiplegenomes.RAST.CDS.2663 or Photobacterium_phosphoreum_S17_bc13__testmultiplegenomes.RAST.CDS.2664)

59. quinone reductase, EC 1.6.5.2, 1.6.5.3
   NADH + H+ + 2-Demethylmenaquinone 8 → NAD + 2-Demethylmenaquinol 8  (cytosol_0)
   Genes: Photobacterium_phosphoreum_S17_bc13__testmultiplegenomes.RAST.CDS.897 or Photobacterium_phosphoreum_S17_bc13__testmultiplegenomes.RAST.CDS.52 or Photobacterium_phosphoreum_S17_bc13__testmultiplegenomes.RAST.CDS.2626 or Photobacterium_phosphoreum_S17_bc13__testmultiplegenomes.RAST.CDS.1064

60. Trimethylamine N-oxide reductase (demethylmenaquinol 8)
   H+ + (CH3)3NO + 2-Demethylmenaquinol 8 ⇌ H2O + (CH3)3N + 2-Demethylmenaquinone 8  (cytosol_0)
   Genes: Photobacterium_phosphoreum_S17_bc13__testmultiplegenomes.RAST.CDS.172 or Photobacterium_phosphoreum_S17_bc13__testmultiplegenomes.RAST.CDS.170 or Photobacterium_phosphoreum_S17_bc13__testmultiplegenomes.RAST.CDS.171

61. Trimethylamine N-oxide reductase (menaquinol 8)
   H+ + (CH3)3NO + Menaquinol 8 ⇌ H2O + (CH3)3N + Menaquinone 8  (cytosol_0)
   Genes: Photobacterium_phosphoreum_S17_bc13__testmultiplegenomes.RAST.CDS.3153 or (Photobacterium_phosphoreum_S17_bc13__testmultiplegenomes.RAST.CDS.910 or Photobacterium_phosphoreum_S17_bc13__testmultiplegenomes.RAST.CDS.82 or Photobacterium_phosphoreum_S17_bc13__testmultiplegenomes.RAST.CDS.770) or (Photobacterium_phosphoreum_S17_bc13__testmultiplegenomes.RAST.CDS.909 or Photobacterium_phosphoreum_S17_bc13__testmultiplegenomes.RAST.CDS.769 or Photobacterium_phosphoreum_S17_bc13__testmultiplegenomes.RAST.CDS.1003 or Photobacterium_phosphoreum_S17_bc13__testmultiplegenomes.RAST.CDS.81) or Photobacterium_phosphoreum_S17_bc13__testmultiplegenomes.RAST.CDS.3152

62. NADH dehydrogenase (menaquinone-8 & 0 protons), EC 1.6.5.3
   NADH + H+ + Menaquinone 8 → NAD + Menaquinol 8  (cytosol_0)
   Genes: Photobacterium_phosphoreum_S17_bc13__testmultiplegenomes.RAST.CDS.2626 or Photobacterium_phosphoreum_S17_bc13__testmultiplegenomes.RAST.CDS.1064 or Photobacterium_phosphoreum_S17_bc13__testmultiplegenomes.RAST.CDS.52 or Photobacterium_phosphoreum_S17_bc13__testmultiplegenomes.RAST.CDS.897

63. Dimethyl sulfoxide reductase (Menaquinol 8)
   DMSO + Menaquinol 8 ⇌ H2O + Methyl sulfide + Menaquinone 8  (cytosol_0)
   Genes: Photobacterium_phosphoreum_S17_bc13__testmultiplegenomes.RAST.CDS.172 or Photobacterium_phosphoreum_S17_bc13__testmultiplegenomes.RAST.CDS.170 or Photobacterium_phosphoreum_S17_bc13__testmultiplegenomes.RAST.CDS.171

64. Dimethyl sulfoxide reductase (Demethylmenaquinol 8)
   DMSO + 2-Demethylmenaquinol 8 ⇌ H2O + Methyl sulfide + 2-Demethylmenaquinone 8  (cytosol_0)
   Genes: Photobacterium_phosphoreum_S17_bc13__testmultiplegenomes.RAST.CDS.172 or Photobacterium_phosphoreum_S17_bc13__testmultiplegenomes.RAST.CDS.170 or Photobacterium_phosphoreum_S17_bc13__testmultiplegenomes.RAST.CDS.171

65. L-Lactate dehydrogenase (menaquinone), EC 1.1.2.3
   L-Lactate + Menaquinone 8 → Pyruvate + Menaquinol 8  (cytosol_0)
   Genes: Photobacterium_phosphoreum_S17_bc13__testmultiplegenomes.RAST.CDS.547

66. dihydroorotic acid (menaquinone-8), EC 1.3.3.1
   S-Dihydroorotate + Menaquinone 8 → Orotate + Menaquinol 8  (cytosol_0)
   Genes: Photobacterium_phosphoreum_S17_bc13__testmultiplegenomes.RAST.CDS.512

67. isopentadecanoyl-CDPdiacylglycerol:sn-glycerol-3-phosphate 3-phosphatidyltransferase, EC 2.7.8.5
   Glycerol-3-phosphate + CDP-1,2-diisopentadecanoylglycerol ⇌ CMP + Diisopentadecanoylphosphatidylglycerophosphate  (cytosol_0)
   Genes: Photobacterium_phosphoreum_S17_bc13__testmultiplegenomes.RAST.CDS.871

68. isopentadecanoyl-Phosphatidylglycerophosphate phosphohydrolase, EC 3.1.3.27
   H2O + Diisopentadecanoylphosphatidylglycerophosphate → Phosphate + H+ + Diisopentadecanoylphosphatidylglycerol  (cytosol_0)
   Genes: Photobacterium_phosphoreum_S17_bc13__testmultiplegenomes.RAST.CDS.2699 or Photobacterium_phosphoreum_S17_bc13__testmultiplegenomes.RAST.CDS.445

69. anteisopentadecanoyl-glycerol-3-phosphate O-acyltransferase, EC 2.3.1.15
   Glycerol-3-phosphate + fa4coa → CoA + 1-anteisopentadecanoyl-sn-glycerol 3-phosphate  (cytosol_0)
   Genes: Photobacterium_phosphoreum_S17_bc13__testmultiplegenomes.RAST.CDS.1919 or Photobacterium_phosphoreum_S17_bc13__testmultiplegenomes.RAST.CDS.1918

70. isoheptadecanoyl-glycerol-3-phosphate O-acyltransferase, EC 2.3.1.15
   Glycerol-3-phosphate + fa11coa → CoA + 1-isoheptadecanoyl-sn-glycerol 3-phosphate  (cytosol_0)
   Genes: Photobacterium_phosphoreum_S17_bc13__testmultiplegenomes.RAST.CDS.1919 or Photobacterium_phosphoreum_S17_bc13__testmultiplegenomes.RAST.CDS.1918

71. Lysophospholipase L2 (2-acylglycerophosphotidate, n-C12:0), EC 3.1.1.5
   H2O + 2-dodecanoyl-sn-glycerol 3-phosphate ⇌ 2 H+ + Glycerol-3-phosphate + ddca  (cytosol_0)
   Genes: Photobacterium_phosphoreum_S17_bc13__testmultiplegenomes.RAST.CDS.1945 or Photobacterium_phosphoreum_S17_bc13__testmultiplegenomes.RAST.CDS.4295 or Photobacterium_phosphoreum_S17_bc13__testmultiplegenomes.RAST.CDS.4296

72. Lysophospholipase L1 (2-acylglycerophosphotidate, n-C12:0) (periplasm), EC 3.1.1.5
   H2O + 1-dodecanoyl-sn-glycerol 3-phosphate ⇌ H+ + Glycerol-3-phosphate + ddca  (cytosol_0)
   Genes: Photobacterium_phosphoreum_S17_bc13__testmultiplegenomes.RAST.CDS.4296 or Photobacterium_phosphoreum_S17_bc13__testmultiplegenomes.RAST.CDS.1945 or Photobacterium_phosphoreum_S17_bc13__testmultiplegenomes.RAST.CDS.4295

73. Lysophospholipase L2 (2-acylglycerophosphotidate, n-C18:1), EC 3.1.1.5
   H2O + 2-octadec-11-enoyl-sn-glycerol 3-phosphate ⇌ 2 H+ + Glycerol-3-phosphate + octadecenoate  (cytosol_0)
   Genes: Photobacterium_phosphoreum_S17_bc13__testmultiplegenomes.RAST.CDS.4295 or Photobacterium_phosphoreum_S17_bc13__testmultiplegenomes.RAST.CDS.1945 or Photobacterium_phosphoreum_S17_bc13__testmultiplegenomes.RAST.CDS.4296

74. Lysophospholipase L1 (2-acylglycerophosphotidate, n-C18:1) (periplasm), EC 3.1.1.5
   H2O + 1-octadec-11-enoyl-sn-glycerol 3-phosphate ⇌ 2 H+ + Glycerol-3-phosphate + octadecenoate  (cytosol_0)
   Genes: Photobacterium_phosphoreum_S17_bc13__testmultiplegenomes.RAST.CDS.4296 or Photobacterium_phosphoreum_S17_bc13__testmultiplegenomes.RAST.CDS.4295 or Photobacterium_phosphoreum_S17_bc13__testmultiplegenomes.RAST.CDS.1945

75. anteisopentadecanoyl-CDPdiacylglycerol:sn-glycerol-3-phosphate 3-phosphatidyltransferase, EC 2.7.8.5
   Glycerol-3-phosphate + CDP-1,2-dianteisopentadecanoylglycerol ⇌ CMP + Dianteisopentadecanoylphosphatidylglycerophosphate  (cytosol_0)
   Genes: Photobacterium_phosphoreum_S17_bc13__testmultiplegenomes.RAST.CDS.871